Phospholipid metabolism in Gordonia otitidis NBRC 100426

Class: Lipid metabolism. Proteins placed by automatic annotation (unreviewed entries).

Other members. Genes: GOOTI_064_00120 (H5TIT3), pgsA (GOOTI_087_00360, H5TKA4)
